CLDN17: predicted functional interactions
Reactome functional interaction network. Organism: Homo sapiens.

CLDN17 has a predicted functional interaction (classifier score) with CLDN12 (0.90), CLDN20 (0.93), CLDN22 (0.93).